A KEGG organism pathway
Organism: Desulfonema magnum (Prokaryotes > Bacteria > Thermodesulfobacteriota > Desulfonema)
Derived from the reference map by orthology, which does not show that the pathway is active here.

Reactions
UDP-glucose <=> UDP-glucuronate. UDP-glucose + H2O + 2 NAD+ <=> UDP-glucuronate + 2 NADH + 2 H+ (R00286, EC 1.1.1.22). Catalysed by UDPglucose 6-dehydrogenase: ugd (dnm_044510).
Xylitol <=> D-Xylulose. Xylitol + NAD+ <=> D-Xylulose + NADH + H+ (R01896, EC 1.1.1.14). Catalysed by L-iditol 2-dehydrogenase: dnm_005840.
D-Glucose 1-phosphate => UDP-glucose. UTP + D-Glucose 1-phosphate <=> Diphosphate + UDP-glucose (R00289, EC 2.7.7.9). Catalysed by UTP--glucose-1-phosphate uridylyltransferase: dnm_084400.
4-Deoxy-L-threo-hex-4-enopyranuronate <=> 5-Dehydro-4-deoxy-D-glucuronate (R13196, EC 4.2.99.25). Catalysed by unsaturated pyranuronate lyase: dnm_057900.
D-Ribulose 5-phosphate <=> D-Xylulose 5-phosphate (R01529, EC 5.1.3.1). Catalysed by ribulose-phosphate 3-epimerase: rpe (dnm_096100).

Name of this pathway: Pentose and glucuronate interconversions - Desulfonema magnum
KEGG pathway dmm00040
Class: Metabolism > Carbohydrate metabolism
